A KEGG organism pathway
Organism: Lonchura striata (white-rumped munia) (Eukaryotes > Animals > Birds > Passeriformes)
Derived from the reference map by orthology, which does not show that the pathway is active here.

## Reaction sequence 1
(1) (Gal)2 (GlcA)1 (Xyl)1 (Ser)1 => (Gal)2 (GalNAc)1 (GlcA)1 (Xyl)1 (Ser)1. UDP-N-acetyl-D-galactosamine + G00157 <=> UDP + G00158 (R05929, EC 2.4.1.174). Catalysed by chondroitin sulfate N-acetylgalactosaminyltransferase 1/2: CSGALNACT2 (110468615), CSGALNACT1 (110471712).
(2) (Gal)2 (GalNAc)1 (GlcA)1 (Xyl)1 (Ser)1 => (Gal)2 (GalNAc)1 (GlcA)2 (Xyl)1 (Ser)1. UDP-D-glucuronate + G00158 <=> UDP + G00159 (R05931, EC 2.4.1.226). Catalysed by chondroitin polymerizing factor: CHPF (110468361); chondroitin polymerizing factor 2: CHPF2 (110475107); chondroitin sulfate synthase: CHSY3 (110475788), CHSY1 (110483011).
(3) (Gal)2 (GalNAc)1 (GlcA)2 (Xyl)1 (Ser)1 => (Gal)2 (GalNAc)2 (GlcA)2 (Xyl)1 (Ser)1. UDP-N-acetyl-D-galactosamine + G00159 <=> UDP + G00160 (R05932, EC 2.4.1.175). Catalysed by chondroitin polymerizing factor: CHPF; chondroitin sulfate synthase: CHSY3, CHSY1.

## Reaction sequence 2 (genes listed for only part of it)
(1) [Protein]-L-serine => (Xyl)1 (Ser)1. UDP-D-xylose + [Protein]-L-serine <=> UDP + G00154 (R05925, EC 2.4.2.26). Catalysed by protein xylosyltransferase: XYLT1 (110475558), XYLT2 (110484259).
(2) (Xyl)1 (Ser)1 => (Gal)1 (Xyl)1 (Ser)1. UDP-D-galactose + G00154 <=> UDP + G00155 (R05926, EC 2.4.1.133). Catalysed by xylosylprotein 4-beta-galactosyltransferase: B4GALT7 (110470811).
(3) (Gal)1 (Xyl)1 (Ser)1 => (Gal)2 (Xyl)1 (Ser)1. UDP-D-galactose + G00155 <=> UDP + G00156 (R05927, EC 2.4.1.134). Catalysed by galactosylxylosylprotein 3-beta-galactosyltransferase: B3GALT6 (110474385).
(4) (Gal)2 (Xyl)1 (Ser)1 => (Gal)2 (GlcA)1 (Xyl)1 (Ser)1. Reaction R05928. No gene is listed for this step.

## Further reactions
- Chondroitin <=> Dermatan (R04104, EC 5.1.3.19). Catalysed by chondroitin-glucuronate 5-epimerase: DSEL (110470884), DSE (110484657).

## Other genes on the map
- CHST11 (110473563): carbohydrate sulfotransferase 11 [K01017; EC 2.8.2.5]
- CHST12 (110475460): carbohydrate sulfotransferase 12 [K04742; EC 2.8.2.5]
- CHST13 (110471354): carbohydrate sulfotransferase 13 [K07779; EC 2.8.2.5]
- CHST3 (110469909): carbohydrate sulfotransferase 3 isoform X2 [K01020; EC 2.8.2.17]
- CHST7 (110479381): carbohydrate sulfotransferase 7 [K04743; EC 2.8.2.17]
- CHST15 (110468429): carbohydrate sulfotransferase 15 [K08106; EC 2.8.2.33]
- UST (110468847): uronyl 2-sulfotransferase isoform X1 [K03193; EC 2.8.2.-]
- CHST14 (110485081): carbohydrate sulfotransferase 14 [K08105; EC 2.8.2.35]

Name of this pathway: Glycosaminoglycan biosynthesis - chondroitin sulfate / dermatan sulfate - Lonchura striata (white-rumped munia)
KEGG pathway lsr00532
Class: Metabolism > Glycan biosynthesis and metabolism

## Modules complete in this genome
- Glycosaminoglycan biosynthesis, chondroitin sulfate backbone (M00058)
